L-homocysteine biosynthesis in Candidatus Venteria ishoeyi

Class: Amino-acid biosynthesis. Proteins placed by automatic annotation (unreviewed entries).

Sub-pathway: L-homocysteine from S-adenosyl-L-homocysteine
Step 1 of 1: adenosylhomocysteinase (EC 3.13.2.1). Genes: ahcY (MBHS_00801, A0A1H6F453)
  S-adenosyl-L-homocysteine + H2O = L-homocysteine + adenosine [RHEA:21708]
